MapMan bin: Protein modification > glycosylation > N-linked glycosylation > oligosaccharyl transferase (OST) complex > component OST1
Species: Spirodela polyrhiza
Database: MapMan bin assignment (PLAZA 5.0)
Identifier: 18.1.1.5.1
Parent bin: Protein modification > glycosylation > N-linked glycosylation > oligosaccharyl transferase (OST) complex

Genes assigned to this bin (2):
- Spipo16G0025900
- Spipo1G0002000
